Organism: Vibrio gigantis. Proteins placed by automatic annotation (unreviewed entries).

Member: D-glycero-beta-D-manno-heptose 1-phosphate adenylyltransferase (EC 2.7.7.70); D-glycero-beta-D-manno-heptose-7-phosphate kinase (EC 2.7.1.167). Genes: hldE (F4W18_21365, A0A5M9N8K2)
  D-glycero-beta-D-manno-heptose 1-phosphate + ATP + H(+) = ADP-D-glycero-beta-D-manno-heptose + diphosphate [RHEA:27465]
  D-glycero-beta-D-manno-heptose 7-phosphate + ATP = D-glycero-beta-D-manno-heptose 1,7-bisphosphate + ADP + H(+) [RHEA:27473]
Member: lipid IVA 3-deoxy-D-manno-octulosonic acid transferase (EC 2.4.99.12). Genes: F4W18_16555 (A0A5M9NKF5)
  lipid IVA (E. coli) + CMP-3-deoxy-beta-D-manno-octulosonate = alpha-Kdo-(2->6)-lipid IVA (E. coli) + CMP + H(+) [RHEA:28066]
Member: 3-deoxy-D-manno-octulosonic acid kinase (EC 2.7.1.166). Genes: kdkA (F4W18_16450, A0A5M9NKJ3)
  an alpha-Kdo-(2->6)-lipid IVA + ATP = a 4-O-phospho-alpha-Kdo-(2->6)-lipid IVA + ADP + H(+) [RHEA:74271]

Pathway: LPS core biosynthesis (bacterial outer membrane biogenesis) in Vibrio gigantis.
